Path2Models BMID000000141820: D-Arginine and D-ornithine metabolism
Organism: Azospirillum sp. (strain B510)
3 reactions and 1 gene.
The model assigns no subsystems; reactions are grouped by the KEGG pathway of their KEGG reaction, so a group may be only a fragment of its pathway. Arrows are two-way because the pipeline did not curate directions.

- D-argininium(1+) + a 2-oxocarboxylate <=> 5-guanidino-2-oxopentanoate + a D-amino acid in the intracellular. D-Arginine:2-oxoglutarate aminotransferase (EC 2.6.1.21), encoded by AZL_a08320.
- D-ornithinium(1+) + a 2-oxocarboxylate <=> 5-amino-2-oxopentanoic acid zwitterion + a D-amino acid in the intracellular. D-Ornithine:2-oxoglutarate aminotransferase (EC 2.6.1.21), encoded by AZL_a08320.
- NH4(+) + 5-amino-2-oxopentanoic acid zwitterion + hydrogen peroxide <=> D-ornithinium(1+) + H2O + dioxygen in the intracellular. D-Ornithine:oxygen oxidoreductase (deaminating) (EC 1.4.3.3), encoded by AZL_a08320.